Organism: Solanum lycopersicum

Inferred computationally, by protein orthology, from the curated rice pathway; names of forms and residue numbers follow that pathway's proteins.

Steps:

1. homogalacturonan + UDP-xyl => xylogalacturonan + UDP
homogalacturonan + UDP-Xyl => xylogalacturonan + UDP
Takes place in: Golgi lumen
Enzyme or catalyst: xylosyltransferase, UDP-xylosyltransferase activity
Where:
  UDP-Xyl = UDP-alpha-D-xylose(2-)
  xylosyltransferase = any of Homologues of XGD like (LOC_Os06g46700), Homologues of XGD like (LOC_Os07g09050)
  Homologues of XGD like (LOC_Os06g46700) = any of LOC101245332, Solyc12g019050.2
  Homologues of XGD like (LOC_Os07g09050) = any of Solyc10g083750.2, LOC101267139, Solyc09g008720.2, LOC101253487

Participating genes (6): LOC101245332, LOC101253487, LOC101267139, Solyc09g008720.2, Solyc10g083750.2, Solyc12g019050.2

Pathway: Xylogalacturonan biosynthesis
Plant Reactome R-SLY-5655010; GO: xylogalacturonan metabolic process (GO:0010398)

Part of: Carbohydrate metabolism